Glycerophospholipid metabolism - Thermoplasma acidophilum
KEGG pathway tac00564
Organism: Thermoplasma acidophilum (Prokaryotes > Archaea > Thermoplasmatota > Thermoplasma)
Genes are placed on KEGG's reference pathway by orthology. The organism may not use every step.
Class: Metabolism > Lipid metabolism

Reactions
  sn-Glycero-3-phosphocholine => sn-Glycerol 3-phosphate + Choline. sn-Glycero-3-phosphocholine + H2O <=> Choline + sn-Glycerol 3-phosphate (R01030, EC 3.1.4.46). Catalysed by glycerophosphoryl diester phosphodiesterase: Ta0634.
  Glycerone phosphate => sn-Glycerol 1-phosphate. sn-Glycerol 1-phosphate + NAD+ <=> Glycerone phosphate + NADH + H+ (R05679, EC 1.1.1.261). Catalysed by glycerol-1-phosphate dehydrogenase [NAD(P)+]: Ta1158.
  sn-Glycerol 1-phosphate => 3-(O-Geranylgeranyl)-sn-glycerol 1-phosphate. Geranylgeranyl diphosphate + sn-Glycerol 1-phosphate <=> Diphosphate + 3-(O-Geranylgeranyl)-sn-glycerol 1-phosphate (R04158, EC 2.5.1.41). Catalysed by phosphoglycerol geranylgeranyltransferase: Ta0995.
  3-(O-Geranylgeranyl)-sn-glycerol 1-phosphate => 2,3-Bis-(O-geranylgeranyl)-sn-glycerol 1-phosphate. Geranylgeranyl diphosphate + 3-(O-Geranylgeranyl)-sn-glycerol 1-phosphate <=> Diphosphate + 2,3-Bis-(O-geranylgeranyl)-sn-glycerol 1-phosphate (R04520, EC 2.5.1.42). Catalysed by geranylgeranylglycerol-phosphate geranylgeranyltransferase: Ta0996.
  2,3-Bis-(O-geranylgeranyl)-sn-glycerol 1-phosphate => CDP-2,3-bis-(O-geranylgeranyl)-sn-glycerol. CTP + 2,3-Bis-(O-geranylgeranyl)-sn-glycerol 1-phosphate <=> Diphosphate + CDP-2,3-bis-(O-geranylgeranyl)-sn-glycerol (R08966, EC 2.7.7.67). Catalysed by CDP-2,3-bis-(O-geranylgeranyl)-sn-glycerol synthase: Ta0107.
  2,3-Bis-(O-geranylgeranyl)-sn-glycerol 1-phosphate => 2,3-Bis-(O-phytanyl)-sn-glycerol 1-phosphate. 2,3-Bis-(O-phytanyl)-sn-glycerol 1-phosphate + 8 NAD+ <=> 2,3-Bis-(O-geranylgeranyl)-sn-glycerol 1-phosphate + 8 NADH + 8 H+ (R10325, EC 1.3.1.101). Catalysed by digeranylgeranylglycerophospholipid reductase: Ta0516.
  2,3-Bis-(O-geranylgeranyl)-sn-glycerol 1-phosphate => 2,3-Bis-(O-phytanyl)-sn-glycerol 1-phosphate. 2,3-Bis-(O-phytanyl)-sn-glycerol 1-phosphate + 8 NADP+ <=> 2,3-Bis-(O-geranylgeranyl)-sn-glycerol 1-phosphate + 8 NADPH + 8 H+ (R10326, EC 1.3.1.101). Catalysed by digeranylgeranylglycerophospholipid reductase: Ta0516.
  2,3-Bis-(O-geranylgeranyl)-sn-glycerol 1-phosphate => 2,3-Bis-(O-phytanyl)-sn-glycerol 1-phosphate. 2,3-Bis-(O-phytanyl)-sn-glycerol 1-phosphate + Acceptor <=> 2,3-Bis-(O-geranylgeranyl)-sn-glycerol 1-phosphate + Reduced acceptor (R10331, EC 1.3.7.11). Catalysed by digeranylgeranylglycerophospholipid reductase: Ta0516.
  Glycerone phosphate => sn-Glycerol 1-phosphate. sn-Glycerol 1-phosphate + NADP+ <=> Glycerone phosphate + NADPH + H+ (R05680, EC 1.1.1.261). Catalysed by glycerol-1-phosphate dehydrogenase [NAD(P)+]: Ta1158.
  sn-Glycerol 3-phosphate <=> Glycerone phosphate. sn-Glycerol 3-phosphate + FAD <=> Glycerone phosphate + FADH2 (R00848, EC 1.1.5.3). Catalysed by glycerol-3-phosphate dehydrogenase: Ta0633.
  sn-Glycero-3-phosphoethanolamine => Ethanolamine + sn-Glycerol 3-phosphate. sn-Glycero-3-phosphoethanolamine + H2O <=> Ethanolamine + sn-Glycerol 3-phosphate (R01470, EC 3.1.4.46). Catalysed by glycerophosphoryl diester phosphodiesterase: Ta0634.
